CMP-3-deoxy-D-manno-octulosonate biosynthesis in Bisgaardia hudsonensis

Class: Nucleotide-sugar biosynthesis. Proteins placed by automatic annotation (unreviewed entries).

Sub-pathway: CMP-3-deoxy-D-manno-octulosonate from 3-deoxy-D-manno-octulosonate and CTP
Step 1 of 1: 3-deoxy-manno-octulosonate cytidylyltransferase (EC 2.7.7.38). Genes: kdsB (EV697_10322, A0A4R2N041)
  3-deoxy-alpha-D-manno-oct-2-ulosonate + CTP = CMP-3-deoxy-beta-D-manno-octulosonate + diphosphate [RHEA:23448]
